# Cell cycle organisation > cytokinesis > phragmoplast microtubule organization > Kinesin-12-regulating protein kinase (TIO)

Organism: Triticum aestivum
Source: MapMan bin assignment (PLAZA 5.0)

Genes assigned to this bin (3):
- LOC123043593 (serine/threonine-protein kinase TIO)
- LOC123051460 (serine/threonine-protein kinase TIO)
- LOC123187398 (serine/threonine-protein kinase TIO)

Identifier: 13.4.3.2
Parent bin: Cell cycle organisation > cytokinesis > phragmoplast microtubule organization
